DNA replication in Larkinella humicola

Class: Genetic information processing. Proteins placed by automatic annotation (unreviewed entries).

Member: ribonucleoside-diphosphate reductase (EC 1.17.4.1). Genes: F0P93_13130 (A0A5N1JDZ1)
  a 2'-deoxyribonucleoside 5'-diphosphate + [thioredoxin]-disulfide + H2O = a ribonucleoside 5'-diphosphate + [thioredoxin]-dithiol [RHEA:23252]
Other members. Genes: F0P93_11530 (A0A5N1JKI1)
